Phosphatidylglycerol biosynthesis in Streptococcus hyointestinalis

Class: Phospholipid metabolism. Proteins placed by automatic annotation (unreviewed entries).

Sub-pathway: phosphatidylglycerol from CDP-diacylglycerol
Step 1 of 2: CDP-diacylglycerol--glycerol-3-phosphate 1-phosphatidyltransferase (EC 2.7.8.5). Genes: pgsA (NCTC12224_02730, A0A380KHE8)
  a CDP-1,2-diacyl-sn-glycerol + sn-glycerol 3-phosphate = a 1,2-diacyl-sn-glycero-3-phospho-(1'-sn-glycero-3'-phosphate) + CMP + H(+) [RHEA:12593]
